# Phosphotransferase system (PTS) - Staphylococcus shinii
KEGG pathway spsd02060
Organism: Staphylococcus shinii (Prokaryotes > Bacteria > Bacilli > Staphylococcus)
Genes are placed on KEGG's reference pathway by orthology. The organism may not use every step.
Only part of this genome's gene assignments is listed here.
Class: Environmental Information Processing > Membrane transport

Interactions and regulation (reference wiring, genes placed by orthology)
Key: -> activation, -| inhibition, => induced expression, =| repressed expression, --- binding, -+- dissociation, ..> indirect effect, -/- lost interaction, ... state change.
D-Glucose is linked to JMB28_07505 [crr] (relation type not given)
JMB28_07505 [crr] is linked to D-Glucose 6-phosphate (relation type not given)
pfkB is linked to beta-D-Fructose 1,6-bisphosphate (relation type not given)
N-Acetyl-D-glucosamine is linked to JMB28_06105 [nagE] (relation type not given)
JMB28_06105 [nagE] is linked to N-Acetyl-D-glucosamine 6-phosphate (relation type not given)
Maltose/D-Glucose is linked to the complex of JMB28_01790 [malX] + JMB28_07505 [crr] (relation type not given)
The complex of JMB28_01790 [malX] + JMB28_07505 [crr] is linked to Maltose 6'-phosphate/D-Glucose 6-phosphate (relation type not given)
D-Glucose/D-Glucoside is linked to JMB28_02330 [ptsG] (relation type not given)
JMB28_02330 [ptsG] is linked to D-Glucose 6-phosphate (relation type not given)
Sucrose is linked to JMB28_03240 [scrA]/JMB28_03640 [scrA] (relation type not given)
JMB28_03240 [scrA]/JMB28_03640 [scrA] is linked to Sucrose 6-phosphate (relation type not given)
Arbutin/Salicin/Cellobiose is linked to JMB28_07505 [crr] (relation type not given)
JMB28_07505 [crr] is linked to Arbutin 6-phosphate/Salicin 6-phosphate/6-Phospho-beta-D-glucosyl-(1,4)-D-glucose (relation type not given)
alpha,alpha-Trehalose is linked to the complex of treP + JMB28_07505 [crr] (relation type not given)
The complex of treP + JMB28_07505 [crr] is linked to alpha,alpha'-Trehalose 6-phosphate (relation type not given)
N-Acetylmuramate is linked to JMB28_07505 [crr] (relation type not given)
JMB28_07505 [crr] is linked to N-Acetylmuramic acid 6-phosphate (relation type not given)
Galactitol is linked to the complex of JMB28_01000 [gatB] + JMB28_00995 [gatC] + JMB28_01005 [gatA] (relation type not given)
The complex of JMB28_01000 [gatB] + JMB28_00995 [gatC] + JMB28_01005 [gatA] is linked to Galactitol 1-phosphate (relation type not given)
Mannitol is linked to JMB28_04335 [cmtB]/JMB28_04345 [mtlA] (relation type not given)
JMB28_04335 [cmtB]/JMB28_04345 [mtlA] is linked to D-Mannitol 1-phosphate (relation type not given)
D-Mannose -> JMB28_01900 [manP] (phosphorylation)
JMB28_01900 [manP] -> D-Mannose 6-phosphate (phosphorylation)
Ascorbate is linked to the complex of JMB28_01860 [ulaA] + JMB28_01850 [ulaC] + JMB28_01855 [ulaB] (relation type not given)
The complex of JMB28_01860 [ulaA] + JMB28_01850 [ulaC] + JMB28_01855 [ulaB] is linked to L-Ascorbate 6-phosphate (relation type not given)
Cellobiose/Chitobiose is linked to the complex of JMB28_01810 [celB] + JMB28_01820 [celA] + JMB28_01825 [celC] (relation type not given)
The complex of JMB28_01810 [celB] + JMB28_01820 [celA] + JMB28_01825 [celC] is linked to N,N'-Diacetylchitobiose 6'-phosphate/6-Phospho-beta-D-glucosyl-(1,4)-D-glucose (relation type not given)

Genes
pfkB (JMB28_10890): 1-phosphofructokinase [K00882; EC 2.7.1.56]
JMB28_03585: PTS transporter subunit EIIC [K02750; EC 2.7.1.208, 2.7.1.-]
JMB28_11440: PTS transporter subunit EIIC [K02750; EC 2.7.1.208, 2.7.1.-]
JMB28_01825: PTS lactose/cellobiose transporter subunit IIA [K02759; EC 2.7.1.196, 2.7.1.205]
JMB28_01820: PTS sugar transporter subunit IIB [K02760; EC 2.7.1.196, 2.7.1.205]
JMB28_01810: PTS sugar transporter subunit IIC [K02761]
JMB28_00470: PTS sugar transporter subunit IIA [K02768; EC 2.7.1.202]
JMB28_00475: PTS fructose transporter subunit IIB [K02769; EC 2.7.1.202]
JMB28_00465: PTS fructose transporter subunit IIC [K02770; EC 2.7.1.202]
JMB28_10885: PTS sugar transporter subunit IIA [K02770; EC 2.7.1.202]
JMB28_01005: PTS sugar transporter subunit IIA [K02773; EC 2.7.1.200]
JMB28_01000: PTS sugar transporter subunit IIB [K02774; EC 2.7.1.200]
JMB28_00995: PTS galactitol transporter subunit IIC [K02775]
JMB28_07505: PTS glucose transporter subunit IIA [K02777; EC 2.7.1.-]
JMB28_01790: PTS transporter subunit EIIC [K02791; EC 2.7.1.199, 2.7.1.208]
JMB28_04335: PTS sugar transporter subunit IIA [K02798; EC 2.7.1.197]
JMB28_04345: PTS mannitol transporter subunit IICB [K02800; EC 2.7.1.197]
JMB28_06105: PTS transporter subunit EIIC [K02804; EC 2.7.1.193]
JMB28_03240: PTS sucrose transporter subunit IIBC [K02810; EC 2.7.1.211]
JMB28_03640: PTS transporter subunit EIIC [K02810; EC 2.7.1.211]
treP (JMB28_12505): PTS system trehalose-specific EIIBC component [K02819; EC 2.7.1.201]
JMB28_01850: PTS sugar transporter subunit IIA [K02821; EC 2.7.1.194]
JMB28_01855: PTS sugar transporter subunit IIB [K02822; EC 2.7.1.194]
JMB28_01860: PTS ascorbate transporter subunit IIC [K03475]
ptsP (JMB28_09265): phosphoenolpyruvate--protein phosphotransferase [K08483; EC 2.7.3.9]
JMB28_02330: PTS transporter subunit IIABC [K20118; EC 2.7.1.199]
JMB28_01900: PTS sugar transporter subunit IIA [K25814; EC 2.7.1.191]
